A KEGG organism pathway
Organism: Agrobacterium tumefaciens H13-3 (Prokaryotes > Bacteria > Alphaproteobacteria > Agrobacterium)
Projected from a reference pathway through KEGG orthologs, so not all of it need apply to this organism.

[Reactions]
  Geranylgeranyl diphosphate => Prephytoene diphosphate. 2 Geranylgeranyl diphosphate <=> Diphosphate + Prephytoene diphosphate (R02065, EC 2.5.1.32). Catalysed by 15-cis-phytoene synthase: crtB (AGROH133_06335).
  Prephytoene diphosphate => 15-cis-Phytoene. Prephytoene diphosphate <=> Diphosphate + 15-cis-Phytoene (R04218, EC 2.5.1.32). Catalysed by 15-cis-phytoene synthase: crtB.
  Prephytoene diphosphate => 15-cis-Phytoene. Prephytoene diphosphate <=> all-trans-Phytoene + Diphosphate (R07270, EC 2.5.1.32). Catalysed by 15-cis-phytoene synthase: crtB.

The pathway described above: Carotenoid biosynthesis - Agrobacterium tumefaciens H13-3
KEGG pathway agr00906
Class: Metabolism > Metabolism of terpenoids and polyketides
